OPUNC04G18320 targets (part 1 of 7)
Oryza punctata, PlantRegMap

Method: promoter scan with the factor's binding motif, no further support

Genes with the motif in their promoter (13907):
OPUNC02G01350 OPUNC03G02830 OPUNC01G34530 OPUNC06G12460 OPUNC04G03060 OPUNC01G38060 OPUNC08G13330 OPUNC07G15530 OPUNC01G13430 OPUNC02G08240 OPUNC03G22910 OPUNC03G06910 OPUNC08G00830 OPUNC02G22090 OPUNC06G01290 OP_Ba0089L24.35 OPUNC01G36350 OPUNC11G17920 OPUNC08G05220 OPUNC09G12820 OPUNC12G15480 OPUNC08G01020 OPUNC05G21020 OPUNC02G31000 OPUNC02G11470
OPUNC07G17420 OPUNC05G25590 OPUNC07G01990 OPUNC02G30940 OPUNC06G01950 OPUNC01G07610 OPUNC09G01550 OPUNC05G20510 OPUNC10G15350 OPUNC06G02230 OPUNC02G27040 OPUNC01G26820 OPUNC06G03970 OPUNC09G15460 OPUNC08G15360 OPUNC06G22280 OPUNC03G13540 OPUNC02G05330 OPUNC07G01090 OPUNC09G16170 OPUNC12G13090 OPUNC06G04030 OPUNC04G14170 OPUNC10G09160 OPUNC06G09740
OPUNC05G17630 OPUNC03G24860 OPUNC02G18750 OPUNC01G32340 OPUNC04G15750 OPUNC02G29700 OPUNC03G17660 OPUNC09G18320 OPUNC12G14830 OPUNC06G23470 OPUNC04G07390 OPUNC09G17010 OPUNC08G00510 OPUNC02G05200 EPlOPUG00000001095 EPlOPUG00000001499 OPUNC04G09960 OPUNC06G15350 OPUNC07G12930 OPUNC08G22060 OPUNC01G16440 OPUNC07G08370 OPUNC11G07290 OPUNC02G27290 OPUNC05G21050
OPUNC01G03180 OPUNC02G24100 OPUNC10G16440 OPUNC07G08570 OPUNC09G15900 OPUNC12G06810 OPUNC05G07020 OPUNC12G03310 OPUNC04G04210 OPUNC08G15340 OPUNC08G04700 OPUNC01G43270 OPUNC06G20880 OPUNC03G21050 OPUNC10G08930 OPUNC06G18370 OPUNC03G33090 OP_Ba0089L24.63 OPUNC02G28230 OPUNC01G07220 OPUNC11G00230 EPlOPUG00000001221 OPUNC10G13620 OPUNC10G11860 OPUNC04G14050
OPUNC07G03600 OPUNC03G37400 OPUNC04G22980 OPUNC05G02880 OPUNC07G14760 OPUNC09G07760 OPUNC02G18200 OPUNC02G21510 OPUNC04G23060 OPUNC01G32380 OPUNC11G09020 OPUNC01G22860 OPUNC07G06380 OPUNC12G13990 OPUNC01G36610 EPlOPUG00000003471 OPUNC06G06820 OPUNC12G11350 OPUNC11G15370 OPUNC10G17830 OPUNC02G18950 OPUNC02G32600 OPUNC04G04000 OPUNC01G05870 OPUNC12G12120
OPUNC01G24880 OPUNC10G01690 OPUNC02G10680 OPUNC06G03920 OPUNC01G19660 OPUNC06G22530 OPUNC01G06610 OPUNC05G25660 OPUNC07G25130 OPUNC02G03170 OPUNC04G21010 OPUNC04G05580 OPUNC01G40270 OPUNC09G07920 OPUNC03G30630 OPUNC06G23140 OPUNC05G19440 EPlOPUG00000004868 OPUNC11G00680 OPUNC01G37580 OPUNC03G35540 OPUNC11G12560 OPUNC03G33430 OPUNC12G00650 OPUNC01G03570
OPUNC11G12270 OPUNC08G01910 OPUNC01G13120 OPUNC08G07330 OPUNC01G21360 OPUNC07G22320 OPUNC01G09450 OPUNC02G11310 OPUNC02G23030 OPUNC10G14250 OPUNC12G01990 OPUNC01G02580 OPUNC03G07980 OPUNC12G10080 OPUNC01G00630 OPUNC02G06100 OPUNC09G16300 OPUNC06G12540 OPUNC09G10940 OPUNC05G05540 OPUNC04G15250 OPUNC11G19550 OPUNC05G15900 OPUNC06G15770 OPUNC03G25270
OPUNC01G25980 OPUNC02G11010 OPUNC11G05450 OPUNC08G15240 OPUNC01G16680 OPUNC10G01390 OPUNC08G05840 OPUNC06G04470 OPUNC01G22670 OPUNC04G22310 OPUNC04G05260 OPUNC01G25230 OPUNC11G07680 OPUNC07G11450 OPUNC11G02900 OPUNC03G31630 OPUNC08G12080 OPUNC04G06290 OPUNC05G09210 OPUNC10G12340 OPUNC12G04360 OPUNC03G32610 OPUNC04G24020 EPlOPUG00000004589 OPUNC05G14850
OPUNC02G01460 OPUNC09G12660 OPUNC03G08280 OPUNC10G12160 OPUNC03G10490 OPUNC01G02680 OPUNC02G25190 OPUNC07G04070 OPUNC08G05530 OPUNC01G13520 OPUNC03G38220 OPUNC01G06520 OPUNC02G10710 OPUNC03G24680 OPUNC03G05390 OPUNC04G25570 OPUNC03G09680 MLO OPUNC02G07010 OPUNC03G28790 OPUNC01G03920 OPUNC03G10930 OPUNC10G17940 OPUNC03G07430 OPUNC03G33640
OPUNC10G18020 OPUNC06G10310 OPUNC01G40830 OPUNC10G16810 OPUNC02G24970 OPUNC05G22180 OPUNC02G21660 OPUNC04G03930 OPUNC07G22610 OPUNC01G09750 OPUNC10G06890 OPUNC09G02150 OPUNC04G03510 OPUNC04G16700 OPUNC07G12240 OPUNC11G10980 OPUNC03G15220 OPUNC08G00440 OPUNC03G21360 OPUNC05G22040 OPUNC01G39590 OPUNC04G18650 OPUNC02G10440 OPUNC05G05350 OPUNC08G18490
OPUNC02G06890 OPUNC05G16430 OPUNC04G05240 OPUNC03G18590 OPUNC06G03190 OPUNC02G17930 OPUNC07G04620 OPUNC03G35030 OPUNC02G19110 OPUNC01G11590 OPUNC09G18420 OPUNC06G23910 OPUNC01G19930 OPUNC09G06730 OPUNC03G34630 OPUNC04G26420 OPUNC02G03250 OPUNC06G17520 OPUNC12G06970 OPUNC04G13660 OPUNC06G00020 OPUNC09G14970 OPUNC03G15240 OPUNC02G28850 OPUNC11G05280
OPUNC03G37120 OPUNC04G00830 OPUNC07G10420 OPUNC06G00070 OPUNC09G08290 OPUNC12G14870 OPUNC04G06450 OPUNC02G09760 OPUNC05G16350 OPUNC01G23940 OPUNC11G08060 EPlOPUG00000003638 OPUNC02G31800 EPlOPUG00000001656 OPUNC09G03740 OPUNC05G25580 OPUNC02G24120 OPUNC01G06400 OPUNC03G18110 OPUNC09G10700 OPUNC06G13980 OPUNC12G12000 OPUNC06G13970 OPUNC12G10940 EPlOPUG00000001111
OPUNC05G00630 OPUNC06G23890 OPUNC04G23900 OPUNC05G11460 OPUNC05G11100 OPUNC01G25300 OPUNC04G16320 OPUNC03G01430 OPUNC01G43480 OPUNC08G07010 OPUNC02G32070 OPUNC02G30790 OPUNC03G17470 OPUNC04G16420 OPUNC05G17500 OPUNC08G01800 OPUNC03G22010 OPUNC04G19080 OPUNC01G14510 OPUNC07G12300 OPUNC03G02010 OPUNC01G28770 EPlOPUG00000001599 OPUNC10G03110 EPlOPUG00000003953
OPUNC02G21360 OPUNC02G33390 OPUNC10G00970 OPUNC05G25020 OPUNC06G16350 OPUNC08G18450 OPUNC05G14860 OPUNC07G12050 OPUNC12G10720 OPUNC06G14810 OPUNC04G03640 OPUNC01G18370 OPUNC09G12900 OPUNC04G14620 OPUNC04G02130 OPUNC09G01320 OPUNC12G11770 OPUNC02G23450 OPUNC03G38530 OPUNC06G23900 OPUNC07G01530 OPUNC02G21410 OPUNC04G15340 OPUNC04G11490 OPUNC04G00810
OPUNC09G13960 OPUNC01G21200 OPUNC12G00110 OPUNC05G19060 OPUNC05G19420 OPUNC10G04020 OPUNC03G28450 OPUNC04G26950 OPUNC11G07130 OPUNC11G08290 OPUNC06G02320 OPUNC07G15070 OPUNC05G09130 OPUNC01G36900 EPlOPUG00000000993 OPUNC04G17180 OPUNC03G32250 OPUNC11G18530 OPUNC01G06090 OPUNC06G05030 OPUNC03G11100 OPUNC12G03660 EPlOPUG00000000049 OPUNC05G16230 OPUNC09G02550
OPUNC05G02810 OPUNC10G07850 OPUNC02G26410 EPlOPUG00000000243 OPUNC02G15630 OPUNC08G04120 OPUNC07G08120 OPUNC11G17540 OPUNC05G00270 OPUNC12G14710 OPUNC05G14840 OPUNC07G01760 OPUNC10G04580 OPUNC01G40170 OPUNC02G04980 OPUNC01G32470 OPUNC10G05210 OPUNC01G40700 OPUNC04G00140 OPUNC09G06910 OPUNC12G12700 OPUNC04G16890 OPUNC12G18330 OPUNC11G14040 OPUNC12G03180
OPUNC02G15280 OPUNC06G17930 OPUNC02G32940 OPUNC08G02260 OPUNC01G11460 OPUNC02G02320 OPUNC08G04580 OPUNC02G22350 OPUNC10G01890 OPUNC03G23980 OPUNC03G02420 OPUNC02G06910 EPlOPUG00000003109 EPlOPUG00000001781 OPUNC09G16110 OPUNC03G08570 OPUNC07G12430 OPUNC12G09930 OPUNC01G17970 OPUNC04G08740 OPUNC01G19030 OPUNC03G33350 OPUNC05G09500 OPUNC04G21970 EPlOPUG00000003430
OPUNC09G09920 OPUNC01G13400 OPUNC09G17690 OPUNC10G09750 OPUNC10G02140 OPUNC01G21260 OPUNC03G08380 OPUNC04G15230 OPUNC03G02490 OPUNC01G29630 OPUNC03G11720 OPUNC05G12920 OPUNC06G15910 OPUNC02G19000 OPUNC09G02470 OPUNC02G18980 OPUNC02G00340 OPUNC07G12650 OPUNC03G00580 OPUNC12G02930 OPUNC02G20600 OPUNC09G03350 OPUNC10G16820 OPUNC08G16730 OPUNC02G19800
OPUNC07G22050 OPUNC08G15590 OPUNC05G04790 OPUNC06G01970 OPUNC06G04930 OPUNC04G11340 OPUNC07G09140 OPUNC10G10640 OPUNC07G10840 OPUNC11G19990 OPUNC04G18510 OPUNC03G19580 OPUNC02G24520 OPUNC05G05470 OPUNC08G21210 OPUNC04G03920 OPUNC12G00310 OPUNC07G00950 OPUNC04G08620 OPUNC02G02350 OPUNC01G39880 OPUNC03G05970 OPUNC02G32170 OPUNC03G29050 OPUNC05G13650
OPUNC09G12270 OPUNC09G02890 OPUNC01G30350 EPlOPUG00000002601 OPUNC01G38460 OPUNC06G04700 OPUNC09G00240 OPUNC12G05290 OPUNC03G01780 OPUNC01G06110 OPUNC09G06250 OPUNC09G18110 OPUNC12G16840 OPUNC09G09440 OPUNC12G12990 OPUNC06G14820 OPUNC06G20180 OPUNC04G02510 OPUNC01G18740 OPUNC09G00310 OPUNC02G18150 OPUNC04G19740 OPUNC09G11060 OPUNC07G02650 OPUNC06G09020
OPUNC04G11820 OPUNC11G00240 OPUNC02G34690 OPUNC09G13100 OPUNC03G10730 OPUNC01G16740 OPUNC12G03430 OPUNC03G24980 OPUNC10G06910 OPUNC01G24540 OPUNC01G29440 OPUNC01G09490 OPUNC02G04730 OPUNC05G13670 OPUNC05G01990 OPUNC03G22710 OPUNC03G31440 OPUNC09G09630 OPUNC10G07220 OPUNC04G24140 OPUNC08G01570 OPUNC01G25990 OPUNC03G19330 OPUNC02G17690 OPUNC03G23090
OPUNC01G00180 OPUNC04G26580 OPUNC08G15420 OPUNC09G18500 OPUNC02G30410 OPUNC01G12470 OPUNC02G25970 OPUNC12G14620 OPUNC03G34380 OPUNC03G38030 OPUNC07G23190 OPUNC01G33760 OPUNC08G21320 OPUNC02G19690 OPUNC12G12220 OPUNC04G07710 OPUNC08G06340 EPlOPUG00000001920 OPUNC01G08730 OPUNC11G11640 OPUNC10G01930 OPUNC03G08150 OPUNC08G19350 OPUNC02G27000 OPUNC01G41360
OPUNC06G01530 OPUNC03G28110 OPUNC04G24220 OPUNC01G10530 OPUNC12G11150 OPUNC02G27070 OPUNC12G15140 OPUNC09G17020 OPUNC02G11060 OPUNC08G08000 OPUNC01G17630 OPUNC03G27850 EPlOPUG00000000540 OPUNC11G03550 OPUNC05G01670 OPUNC08G19040 OPUNC04G12260 OPUNC04G16290 OPUNC07G17540 OPUNC11G15380 OPUNC12G12730 OPUNC10G09140 OPUNC03G36110 OPUNC08G08090 OPUNC12G02540
OPUNC10G01940 OPUNC05G03020 OPUNC12G06220 OPUNC08G15280 OPUNC04G23530 OPUNC08G00290 OPUNC01G11380 OPUNC09G07160 OPUNC01G07680 OPUNC06G21110 OPUNC11G17620 OPUNC05G04880 OPUNC03G22980 OPUNC04G10750 OPUNC03G19830 OPUNC03G29670 OPUNC11G04720 OPUNC08G10750 OPUNC02G32740 OPUNC03G28810 OPUNC02G27370 OPUNC01G08310 OPUNC03G14630 OPUNC06G06060 OPUNC04G24910
OPUNC09G01140 OPUNC01G31440 OPUNC08G06380 OPUNC01G37710 OPUNC06G05530 OPUNC11G02490 OPUNC03G15860 OPUNC11G17240 OPUNC11G14500 OPUNC04G07070 OPUNC06G20130 OPUNC09G06990 OPUNC03G36420 OPUNC12G11710 OPUNC06G06800 OPUNC06G09310 OPUNC02G04810 OPUNC10G03770 OPUNC08G18480 OPUNC02G10460 OPUNC05G14070 OPUNC07G22250 OPUNC01G34180 OPUNC02G26690 OPUNC08G02370
OPUNC10G17390 OPUNC02G02490 OPUNC01G10110 OPUNC05G14550 EPlOPUG00000004028 OPUNC11G07840 OPUNC03G24400 OPUNC01G00400 OPUNC11G11470 OPUNC11G15890 OPUNC02G28460 OPUNC03G07320 EPlOPUG00000000053 OPUNC07G25320 OPUNC11G12730 OPUNC03G32570 OPUNC08G21990 OPUNC03G29270 OPUNC02G29470 OPUNC02G25310 OPUNC02G18040 OPUNC06G08540 OPUNC08G15720 OPUNC07G25070 OPUNC10G07840
OPUNC03G13970 EPlOPUG00000003188 OPUNC09G08900 OPUNC04G01900 EPlOPUG00000003532 OPUNC06G24470 OPUNC12G13240 OPUNC06G10140 OPUNC07G18110 EPlOPUG00000004123 OPUNC10G15690 OPUNC07G09910 OPUNC01G38470 OPUNC10G10780 OPUNC04G22270 OPUNC01G02960 OPUNC03G03670 OPUNC10G10530 OPUNC03G34250 OPUNC07G16420 OPUNC03G29210 OPUNC11G01720 OPUNC04G15450 OPUNC06G20870 OPUNC04G15570
OPUNC04G25960 OPUNC01G31790 OPUNC07G19590 OPUNC08G12610 OPUNC02G29500 OPUNC06G11510 OPUNC03G12300 OPUNC05G21270 OPUNC01G32760 OPUNC09G13900 OPUNC01G00670 OPUNC08G10320 OPUNC08G06980 OPUNC01G24100 OPUNC06G21700 OPUNC03G09380 OPUNC03G28290 OPUNC04G17050 OPUNC03G31270 OPUNC09G06750 OPUNC04G23470 OPUNC07G00960 OPUNC12G01390 OPUNC11G01410 OPUNC02G32200
OPUNC10G08760 OPUNC01G21130 OPUNC01G33280 OPUNC09G14280 OPUNC03G31200 OPUNC06G00230 OPUNC03G23340 OPUNC11G06160 OPUNC03G27470 OPUNC04G27180 OPUNC11G12050 OPUNC01G29460 OPUNC02G07020 OPUNC04G25880 OPUNC03G11330 OPUNC03G19720 OPUNC08G10310 EPlOPUG00000004784 OPUNC01G13040 OPUNC11G01460 OPUNC04G11470 EPlOPUG00000003369 OPUNC09G18680 OPUNC02G10560 OPUNC07G06730
OPUNC09G11150 OPUNC03G08300 OPUNC01G10790 OPUNC05G16360 OPUNC03G30860 OPUNC03G26520 OPUNC07G18820 OPUNC09G08020 EPlOPUG00000001017 OPUNC08G06400 OPUNC09G13720 OPUNC05G13930 OPUNC07G08830 OPUNC02G30590 OPUNC04G24920 EPlOPUG00000004965 OPUNC07G23620 OPUNC02G18480 OPUNC03G08790 OPUNC03G35800 OPUNC08G00040 OPUNC07G00600 OPUNC01G21990 OPUNC07G23480 OPUNC04G27470
OPUNC01G10430 OPUNC03G22460 OPUNC07G22980 OPUNC09G17370 OPUNC03G04700 OPUNC05G23030 OPUNC07G03270 OPUNC02G11140 OPUNC11G17220 OPUNC02G34280 OPUNC04G06250 OPUNC01G33440 OPUNC10G11050 OPUNC10G00650 OPUNC03G31790 OPUNC05G21160 OPUNC01G05920 OPUNC12G16310 OPUNC01G20320 OPUNC04G28290 OPUNC06G24850 OPUNC06G03310 OPUNC02G12730 OPUNC08G15110 OPUNC12G17670
OPUNC04G12570 OPUNC06G20890 OPUNC03G01360 OPUNC07G09870 OPUNC03G26160 OPUNC02G18310 OPUNC11G09750 OPUNC03G31900 OPUNC06G13030 OPUNC03G11070 OPUNC02G31560 OPUNC07G08800 OPUNC03G23270 MED11 OPUNC07G16060 OPUNC05G24580 OPUNC06G19430 OPUNC02G30160 OPUNC09G06740 OPUNC11G15830 OPUNC12G18380 OPUNC09G04300 OPUNC02G34730 OPUNC01G14980 OPUNC08G20220
OPUNC07G00890 OPUNC01G13380 OPUNC08G21350 OPUNC02G02040 OPUNC12G03080 EPlOPUG00000003185 EPlOPUG00000004749 OPUNC12G09780 OPUNC03G00480 OPUNC07G25210 OPUNC09G12950 OPUNC01G16110 OPUNC09G12830 OPUNC01G18790 OPUNC12G03060 OPUNC04G11930 OPUNC04G18570 OPUNC08G01860 OPUNC01G26020 OPUNC07G19270 OPUNC05G03250 OPUNC03G13250 OPUNC04G18920 OPUNC03G38500 EPlOPUG00000002899
OPUNC05G20110 OPUNC09G15260 OPUNC12G11200 OPUNC03G23230 OPUNC04G21490 OPUNC06G05860 OPUNC08G02500 OPUNC07G22240 OPUNC02G07040 OPUNC11G06140 OPUNC08G04550 OPUNC09G07120 OPUNC06G19990 OPUNC03G22630 OPUNC01G43250 OPUNC03G19110 OPUNC06G01960 OPUNC03G14920 OPUNC03G33530 OPUNC04G24450 EPlOPUG00000001258 OPUNC11G07970 OPUNC01G39710 OPUNC12G13860 OPUNC02G06240
OPUNC06G08860 OPUNC03G03010 OPUNC12G14720 OPUNC11G10950 OPUNC11G12790 OPUNC10G03070 OPUNC12G12780 OPUNC07G14130 OPUNC12G17510 OPUNC04G05490 OPUNC04G18260 OPUNC02G14420 OPUNC03G10560 OPUNC05G15410 OPUNC06G00060 OPUNC03G20510 OPUNC06G08590 OPUNC02G25680 OPUNC02G28770 OPUNC09G02160 OPUNC09G00460 OPUNC06G07420 OPUNC10G17900 OPUNC02G28950 OPUNC03G20530
OPUNC06G07040 OPUNC08G05820 OPUNC05G03920 OPUNC11G02870 OPUNC06G21970 OPUNC03G26390 OPUNC06G18190 OPUNC03G26800 OPUNC03G16260 OPUNC11G12200 OPUNC02G01640 OPUNC03G15890 OPUNC12G06530 OPUNC02G16580 OPUNC03G27480 OPUNC08G15550 OPUNC03G17090 OPUNC12G03590 OPUNC04G27900 OPUNC02G07410 OPUNC06G16690 OPUNC12G04150 OPUNC05G22010 OPUNC07G01540 OPUNC02G33090
OPUNC04G16020 OPUNC01G34640 OPUNC07G04750 OPUNC06G20160 OPUNC04G11280 OPUNC08G11290 OPUNC02G15970 OPUNC10G05300 OPUNC04G09980 OPUNC12G03980 OPUNC06G19950 OPUNC05G12900 OPUNC10G10970 OPUNC03G37360 OPUNC03G17690 OPUNC03G25910 OPUNC04G10200 OPUNC10G14320 OPUNC12G14950 OPUNC09G14920 OPUNC08G12710 OPUNC05G00880 OPUNC12G11590 OPUNC11G19350 OPUNC01G12670
OPUNC09G15860 OPUNC04G02610 OPUNC01G07730 OPUNC12G12160 OPUNC04G12400 OPUNC08G15630 EPlOPUG00000000642 OPUNC03G17610 OPUNC01G29790 OPUNC06G02260 OPUNC07G16400 OPUNC07G16610 OPUNC03G33270 OPUNC03G26340 OPUNC06G01900 OPUNC01G34440 OPUNC07G08980 OPUNC09G18600 OPUNC02G03720 OPUNC04G10160 OPUNC02G14230 OPUNC05G21850 OPUNC01G23320 OPUNC06G06250 OPUNC03G35200
OPUNC06G09290 OPUNC10G15700 OPUNC02G31700 OPUNC04G16860 OPUNC01G19430 OPUNC04G08930 OPUNC08G20730 OPUNC06G14570 OPUNC11G08590 MED4 OPUNC01G34820 OPUNC05G02550 OPUNC05G01490 OPUNC02G21450 OPUNC09G07030 OPUNC11G12240 OPUNC06G21170 OPUNC05G09810 OPUNC02G21270 OPUNC05G21390 EPlOPUG00000000242 OPUNC03G01060 OPUNC02G03810 OPUNC02G18930 OPUNC02G00700
OPUNC02G06850 EPlOPUG00000002381 OPUNC11G08690 OPUNC03G23810 OPUNC07G12400 OPUNC01G43990 OPUNC05G14710 OPUNC10G01780 OPUNC08G12540 OPUNC01G09860 OPUNC08G19640 OPUNC07G00940 OPUNC10G15250 OPUNC10G07880 OPUNC05G22260 OPUNC01G42330 OPUNC03G18300 OPUNC02G07790 OPUNC12G03260 OPUNC12G16610 OPUNC03G28300 OPUNC11G13030 OPUNC06G18940 OPUNC08G16910 OPUNC11G13530
OPUNC01G05380 OPUNC04G14670 OPUNC05G04400 OPUNC11G08770 OPUNC06G06080 OPUNC08G16440 OPUNC10G08890 OPUNC03G24720 OPUNC04G14980 OPUNC02G19230 OPUNC04G07980 OPUNC10G05120 OPUNC12G15190 OPUNC06G04450 OPUNC11G18230 OPUNC12G16860 EPlOPUG00000000329 OPUNC09G12560 OPUNC09G14090 EPlOPUG00000004236 OPUNC06G22140 OPUNC07G10720 OPUNC04G10270 OPUNC03G09480 OPUNC12G14910
OPUNC07G04000 OPUNC08G03230 OPUNC07G24040 OPUNC12G13940 OPUNC03G20470 OPUNC08G02580 OPUNC06G20400 OPUNC03G09540 OPUNC08G02470 OPUNC12G06510 OPUNC02G32490 OPUNC04G13980 OPUNC11G17230 OPUNC03G01870 OPUNC02G32700 OPUNC03G09620 OPUNC10G01080 OPUNC04G09580 OPUNC06G08280 OPUNC05G21220 OPUNC02G07460 OPUNC02G35060 OPUNC01G01800 OPUNC01G07780 OPUNC02G31360
OPUNC05G07040 OPUNC03G23360 OPUNC01G17860 OPUNC04G23180 OPUNC03G12210 OPUNC05G03670 OPUNC09G04220 OPUNC02G05540 OPUNC07G17330 OPUNC02G10200 OPUNC10G13760 OPUNC09G01060 OPUNC09G14700 OPUNC07G23320 OPUNC04G01470 OPUNC03G36830 EPlOPUG00000001754 OPUNC02G10290 OPUNC04G08960 OPUNC05G23800 OPUNC05G23260 OPUNC09G02970 OPUNC05G06740 OPUNC12G09320 OPUNC02G23560
OPUNC08G18590 OPUNC01G25190 OPUNC05G22580 OPUNC01G00100 EPlOPUG00000001549 OPUNC11G20150 OPUNC02G05580 EPlOPUG00000003237 OPUNC04G04260 OPUNC06G21810 OPUNC07G25680 OPUNC07G14210 OPUNC08G11710 OPUNC05G08330 OPUNC07G21160 OPUNC07G19820 OPUNC07G20940 OPUNC02G34160 EPlOPUG00000000656 OPUNC02G07450 OPUNC03G29150 OPUNC06G19130 OPUNC01G33470 OPUNC06G08130 OPUNC05G00450
OPUNC06G07400 OPUNC03G35790 OPUNC05G05360 OPUNC06G06570 OPUNC03G38350 OPUNC09G07700 OPUNC10G13000 OPUNC06G24370 OPUNC07G11640 OPUNC06G02460 OPUNC09G13540 OPUNC04G22840 EPlOPUG00000005063 OPUNC05G11440 OPUNC07G24200 OPUNC01G13880 OPUNC01G23500 OPUNC03G35510 OPUNC06G21000 OPUNC03G12750 OPUNC07G15630 OPUNC07G21020 OPUNC03G17640 OPUNC08G02330 OPUNC07G17870
OPUNC10G15480 OPUNC05G24250 OPUNC03G26140 OPUNC01G20850 OPUNC02G25450 OPUNC08G14290 OPUNC06G18750 OPUNC04G11730 EPlOPUG00000001413 OPUNC05G25070 OPUNC06G00190 OPUNC01G22690 OPUNC09G16320 OPUNC06G15470 OPUNC03G26470 OPUNC09G15820 OPUNC11G07770 OPUNC03G35910 EPlOPUG00000000197 OPUNC12G14860 OPUNC02G08720 OPUNC03G27680 OPUNC10G14020 OPUNC06G02130 OPUNC12G12390
OPUNC07G23440 OPUNC04G23990 OPUNC08G16670 OPUNC03G01380 OPUNC08G11090 OPUNC01G36950 OPUNC08G07760 OPUNC05G13440 OPUNC02G31870 OPUNC01G39980 OPUNC05G24640 OPUNC07G20590 OPUNC07G13700 OPUNC01G25050 OPUNC10G17910 OPUNC09G07000 OPUNC02G18270 OPUNC10G09810 OPUNC01G42620 OPUNC12G01980 OPUNC05G05630 OPUNC05G10960 OPUNC04G20430 OPUNC05G20090 OPUNC01G35030
OPUNC10G07260 OPUNC08G06410 OPUNC08G10670 OPUNC01G35360 OPUNC04G13550 OPUNC01G31260 EPlOPUG00000002470 OPUNC12G04590 OPUNC06G07570 OPUNC09G10040 OPUNC05G09700 OPUNC03G22670 OPUNC07G03940 OPUNC12G08440 OPUNC02G00740 OPUNC06G23690 OPUNC03G16420 OPUNC05G03390 OPUNC12G16090 OPUNC09G02960 OPUNC07G08250 OPUNC05G22070 OPUNC04G18140 OPUNC07G10820 OPUNC03G11490
OPUNC01G43060 EPlOPUG00000005005 OPUNC09G03070 OPUNC08G16540 OPUNC11G10570 OPUNC03G33260 OPUNC09G14930 OPUNC05G23200 OPUNC11G05990 OPUNC10G09150 OPUNC11G07550 OPUNC11G02210 OPUNC01G43550 OPUNC11G13440 OPUNC08G12980 OPUNC01G09170 OPUNC01G21140 OPUNC01G32020 OPUNC02G21470 OPUNC04G10990 OPUNC08G01480 OPUNC01G30600 OPUNC12G02700 OPUNC05G03440 OPUNC11G05580
OPUNC03G29820 OPUNC07G05110 OPUNC01G32800 OPUNC04G18290 OPUNC02G27260 OPUNC01G32830 OPUNC05G20950 OPUNC02G27540 EPlOPUG00000002469 OPUNC08G09550 OPUNC10G16430 OPUNC02G02540 OPUNC02G07870 EPlOPUG00000002027 OPUNC02G11360 OPUNC05G09320 OPUNC01G34410 OPUNC09G00790 OPUNC08G18210 OPUNC09G10670 OPUNC04G09950 EPlOPUG00000004129 OPUNC05G07360 OPUNC11G04620 OPUNC08G18430
OPUNC06G14760 OPUNC02G33630 OPUNC01G19000 OPUNC01G05500 OPUNC08G00150 OPUNC03G03370 OPUNC06G02770 OPUNC01G20590 OPUNC03G03950 OPUNC05G12750 OPUNC04G16030 OPUNC01G09600 OPUNC01G19080 OPUNC08G00060 OPUNC03G05080 OPUNC01G03070 OPUNC03G30880 OPUNC03G10780 OPUNC11G18680 OPUNC06G04130 OPUNC01G26900 OPUNC06G05400 OPUNC07G11490 OPUNC10G08250 OPUNC09G18700
OPUNC09G13440 OPUNC01G22740 OPUNC09G03300 OPUNC09G15730 OPUNC10G08900 OPUNC12G16940 OPUNC02G35370 OPUNC11G17040 OPUNC04G16270 OPUNC11G17010 OPUNC02G26850 OPUNC05G04900 OPUNC02G06280 OPUNC10G10880 OPUNC03G37760 OPUNC12G11790 OPUNC02G10960 OPUNC03G21860 OPUNC03G27950 OPUNC03G13730 OPUNC05G07200 OPUNC03G12260 OPUNC09G12080 OPUNC12G08800 OPUNC08G20310
OPUNC02G19160 OPUNC12G09130 OPUNC01G05030 OPUNC03G08610 OPUNC03G36210 OPUNC04G12270 OPUNC03G16350 OPUNC01G09830 OPUNC10G02000 OPUNC08G18140 OPUNC04G07010 OPUNC05G13210 OPUNC02G09430 EPlOPUG00000000190 EPlOPUG00000001489 OPUNC05G22500 OPUNC06G02700 OPUNC01G20730 OPUNC02G07820 OPUNC06G20380 OPUNC06G24630 OPUNC12G11600 OPUNC05G13110 OPUNC12G10010 OPUNC10G00800
EPlOPUG00000002920 OPUNC08G16980 OPUNC06G09830 OPUNC11G10390 OPUNC07G13620 OPUNC07G05130 OPUNC02G10010 EPlOPUG00000002808 OPUNC02G21940 OPUNC04G12730 OPUNC05G16260 OPUNC02G02620 OPUNC01G22640 OPUNC12G06740 OPUNC07G12670 OPUNC10G15640 OPUNC03G34780 OPUNC07G03230 OPUNC04G27490 OPUNC10G12080 OPUNC06G23130 EPlOPUG00000000715 OPUNC09G00580 OPUNC12G12340 OPUNC04G14370
OPUNC07G04820 OPUNC12G13500 OPUNC02G26630 OPUNC09G15000 OPUNC05G15010 OPUNC01G10010 OPUNC10G06780 OPUNC05G16490 OPUNC08G13390 OPUNC03G12790 OPUNC09G18340 OPUNC01G05330 OPUNC03G18210 OPUNC05G04750 OPUNC09G15620 OPUNC08G10630 OPUNC01G36430 OPUNC03G22750 OPUNC01G41450 OPUNC12G09730 OPUNC08G03810 OPUNC11G04810 OPUNC04G02630 OPUNC04G12980 OPUNC03G14580
OPUNC05G03050 OPUNC04G18300 OPUNC01G38360 OPUNC08G14530 OPUNC05G17260 OPUNC01G03890 OPUNC09G18550 OPUNC03G13360 OPUNC07G14820 OPUNC06G15210 OPUNC07G13410 OPUNC09G03890 OPUNC02G10100 EPlOPUG00000000930 OPUNC09G13850 OPUNC05G04950 OPUNC01G09380 OPUNC10G12140 OPUNC01G20460 OPUNC03G34990 OPUNC02G07660 OPUNC02G09580 OPUNC03G34370 OPUNC02G06740 OPUNC04G25660
OPUNC01G12620 OPUNC09G03230 OPUNC02G03390 OPUNC06G00320 OPUNC05G18650 OPUNC06G15840 OPUNC02G31890 OPUNC03G21730 OPUNC01G31820 OPUNC04G06130 OPUNC02G33340 OPUNC08G09510 OPUNC01G25080 OPUNC03G11030 OPUNC08G13270 OPUNC08G17410 OPUNC08G17570 OPUNC01G30990 OPUNC08G04000 OPUNC09G17980 OPUNC03G07920 OPUNC03G27840 OPUNC05G19970 OPUNC06G00680 OPUNC08G20270
OPUNC11G11930 OPUNC09G02850 OPUNC09G07020 OPUNC07G13040 OPUNC06G08190 OPUNC07G22230 OPUNC12G15120 OPUNC06G16500 OPUNC06G17230 OPUNC09G06590 OPUNC01G13840 OPUNC01G01340 OPUNC12G13420 OPUNC10G14280 OPUNC03G35370 OPUNC02G02600 OPUNC09G05570 OPUNC07G09110 OPUNC07G19570 OPUNC03G04650 OPUNC07G01660 OPUNC01G31320 OPUNC07G13500 OPUNC03G13290 OPUNC04G13650
OPUNC11G07360 OPUNC06G13910 OPUNC04G19320 OPUNC01G01250 OPUNC04G24950 OPUNC11G18310 OPUNC03G25970 OPUNC05G16250 OPUNC03G14930 OPUNC08G01660 OPUNC02G32570 OPUNC04G06880 OPUNC03G23930 OPUNC02G09360 OPUNC10G06650 OPUNC01G34470 OPUNC01G01730 OPUNC01G15220 OPUNC05G01680 OPUNC03G00500 OPUNC01G10920 OPUNC03G32870 OPUNC02G32390 OPUNC11G17190 OPUNC02G09000
OPUNC10G08350 OPUNC09G02100 OPUNC06G20810 OPUNC01G41020 OPUNC11G15530 OPUNC03G00110 OPUNC10G15110 OPUNC03G37520 OPUNC09G14750 OPUNC05G16910 OPUNC09G12320 OPUNC01G32500 OPUNC10G08560 OPUNC04G18540 EPlOPUG00000004110 OPUNC10G05110 OPUNC05G22110 EPlOPUG00000003683 OPUNC02G16100 OPUNC04G20690 OPUNC01G28920 OPUNC06G20150 OPUNC03G30900 OPUNC02G12330 OPUNC07G19790
OPUNC03G02060 OPUNC01G26690 OPUNC08G04560 OPUNC01G05530 OPUNC04G23930 OPUNC03G33820 OPUNC11G05520 EPlOPUG00000003375 OPUNC09G13600 OPUNC02G15010 OPUNC10G09760 OPUNC08G13470 OPUNC05G05710 OPUNC12G02990 OPUNC04G08500 OPUNC01G29370 OPUNC02G23200 OPUNC12G03630 OPUNC08G08260 OPUNC05G14280 OPUNC07G07920 OPUNC10G06490 OPUNC07G19650 OPUNC07G06600 OPUNC12G00470
OPUNC07G18610 OPUNC11G05200 OPUNC02G05190 OPUNC04G22530 OPUNC06G14480 OPUNC06G10020 OPUNC10G02260 OPUNC03G19130 OPUNC01G38050 OPUNC03G38250 OPUNC02G27670 OPUNC06G09240 OPUNC01G41430 OPUNC11G03290 OPUNC07G04020 OPUNC12G13570 OPUNC04G00530 OPUNC04G07770 OPUNC12G14450 OPUNC02G35440 EPlOPUG00000003210 OPUNC03G18750 OPUNC11G06640 OPUNC07G11980 OPUNC04G22400
OPUNC02G02910 OPUNC02G11740 OPUNC07G21220 OPUNC01G02940 OPUNC12G13950 OPUNC09G16030 OPUNC01G35780 OPUNC02G16220 OPUNC04G09610 OPUNC08G01350 OPUNC04G08540 OPUNC02G25360 OPUNC04G12910 OPUNC06G13050 OPUNC02G10930 OPUNC07G13670 OPUNC02G08620 OPUNC05G24440 OPUNC06G05190 OPUNC02G31240 OPUNC10G02310 OPUNC02G02120 OPUNC03G33360 OPUNC09G07330 OPUNC03G35620
OPUNC03G07870 EPlOPUG00000000943 OPUNC02G03670 OPUNC03G30310 OPUNC06G00920 OPUNC06G13280 OPUNC05G24600 OPUNC11G10840 OPUNC03G10690 OPUNC02G25760 OPUNC03G32860 OPUNC12G16290 OPUNC07G18460 OPUNC01G29050 OPUNC01G34970 EPlOPUG00000003938 OPUNC01G06840 OPUNC02G13140 OPUNC02G24590 OPUNC10G07200 OPUNC03G34170 OPUNC11G09630 OPUNC01G15460 OPUNC06G16160 OPUNC01G22870
OPUNC10G12270 OPUNC12G14310 OPUNC01G20440 OPUNC11G04390 OPUNC01G37410 OPUNC01G35400 OPUNC10G13410 OPUNC10G18180 OPUNC02G00920 OPUNC04G06790 OPUNC08G17100 OPUNC08G08760 OPUNC07G10710 OPUNC02G28120 OPUNC01G07380 OPUNC04G18620 OPUNC12G05260 OPUNC07G02390 OPUNC11G14750 OPUNC04G13860 OPUNC05G22370 OPUNC07G12820 OPUNC03G23670 OPUNC05G18440 OPUNC10G12670
OPUNC07G25230 OPUNC07G21910 OPUNC04G10660 OPUNC09G00730 OPUNC05G22490 OPUNC04G08830 OPUNC03G23750 OPUNC09G14510 OPUNC06G21870 OPUNC06G06470 OPUNC05G24340 OPUNC02G25660 OPUNC09G12550 OPUNC07G19920 OPUNC12G09650 OPUNC04G25170 OPUNC10G03370 OPUNC03G16210 OPUNC03G22390 OPUNC02G30880 OPUNC09G18630 OPUNC08G06990 OPUNC05G03610 OPUNC08G11250 OPUNC08G17540
OPUNC09G17290 EPlOPUG00000000378 OPUNC02G09170 OPUNC01G26640 OPUNC06G07840 EPlOPUG00000001775 OPUNC05G11290 OPUNC06G00010 OPUNC02G25300 OPUNC01G14780 OPUNC08G13640 OPUNC06G19930 OPUNC03G38410 OPUNC07G02870 OPUNC03G06300 OPUNC07G11160 OPUNC06G05110 OPUNC10G08450 OPUNC04G23110 OPUNC09G07770 OPUNC03G11400 OPUNC11G06670 OPUNC09G02410 OPUNC03G15990 OPUNC07G00230
OPUNC10G11190 OPUNC04G13140 OPUNC03G15700 OPUNC05G07900 OPUNC03G33520 OPUNC03G23500 OPUNC01G08780 OPUNC05G14670 OPUNC08G10090 OPUNC10G10900 OPUNC10G18250 OPUNC05G06580 OPUNC04G06330 OPUNC10G00230 OPUNC05G17010 OPUNC07G24010 OPUNC03G15090 OPUNC07G20710 OPUNC12G11610 OPUNC02G35040 OPUNC01G14680 OPUNC01G18210 OPUNC02G17370 OPUNC06G22690 OPUNC12G04890
OPUNC05G05760 OPUNC10G13520 OPUNC03G36790 OPUNC01G26660 OPUNC02G15060 OPUNC03G12080 OPUNC07G03370 OPUNC12G07880 OPUNC03G25850 OPUNC03G35980 OPUNC08G21840 OPUNC03G14200 OPUNC07G02950 OPUNC05G23710 OPUNC03G23260 OPUNC08G02420 OPUNC07G03540 OPUNC05G20370 OPUNC07G25580 OPUNC07G02300 OPUNC11G16480 OPUNC09G15560 OPUNC08G04500 OPUNC09G15170 OPUNC01G38900
OPUNC01G34010 OPUNC12G10040 OPUNC08G21590 OPUNC03G23460 OPUNC12G03860 OPUNC02G16710 OPUNC03G19450 OPUNC11G00110 OPUNC11G14620 OPUNC05G22350 OPUNC05G15810 OPUNC04G26960 OPUNC03G01940 OPUNC06G05910 OPUNC05G17280 OPUNC02G12930 OPUNC10G07110 OPUNC09G02820 OPUNC07G11770 OPUNC09G03330 OPUNC04G23270 OPUNC01G23250 OPUNC04G16520 OPUNC03G10270 OPUNC12G02130
OPUNC03G03520 OPUNC11G19590 OPUNC04G24100 OPUNC02G30780 OPUNC06G18790 OPUNC02G18460 OPUNC09G00180 OPUNC09G13830 OPUNC05G23540 OPUNC08G07890 OPUNC08G09500 OPUNC02G25720 OPUNC08G17630 OPUNC06G11400 OPUNC04G10710 OPUNC07G03650 OPUNC12G00630 OPUNC01G20690 OPUNC04G13010 OPUNC08G15850 OPUNC01G22510 EPlOPUG00000004987 OPUNC08G18500 OPUNC03G00300 OPUNC01G11500
OPUNC05G20230 OPUNC07G03570 OPUNC03G27180 OPUNC01G12800 OPUNC08G19400 OPUNC10G07440 OPUNC08G15980 OPUNC09G15520 OPUNC03G01010 OPUNC01G09130 OPUNC07G01710 OPUNC03G38340 OPUNC02G13070 OPUNC01G26210 OPUNC07G01770 OPUNC09G06890 OPUNC03G05070 OPUNC05G04990 OPUNC04G12490 OPUNC04G20700 OPUNC01G18060 OPUNC11G01350 OPUNC01G18690 OPUNC01G44280 OPUNC02G16110
OPUNC12G08680 OPUNC01G03380 OPUNC12G02340 OPUNC01G31060 OPUNC01G14300 OPUNC01G36300 OPUNC04G27700 OPUNC11G15040 OPUNC07G06580 OPUNC09G07430 OPUNC04G24660 OPUNC06G11090 OPUNC12G16140 OPUNC02G30340 OPUNC03G02440 OPUNC03G14000 OPUNC06G13960 OPUNC10G03610 OPUNC06G11140 OPUNC02G01600 OPUNC07G13000 OPUNC02G22410 OPUNC09G14000 OPUNC09G11220 OPUNC06G06450
OPUNC03G34450 OPUNC07G04640 OPUNC03G28460 OPUNC05G12200 OPUNC02G12320 OPUNC01G11560 OPUNC03G07180 OPUNC11G08430 OPUNC05G24690 OPUNC09G11710 OPUNC11G17520 OPUNC06G11470 EPlOPUG00000003948 OPUNC02G11570 OPUNC01G40000 OPUNC08G03760 OPUNC07G18750 OPUNC08G08540 OPUNC08G13050 OPUNC09G08730 OPUNC07G03560 OPUNC03G17070 OPUNC03G27380 OPUNC03G16150 OPUNC01G16690
OPUNC07G16410 OPUNC05G15760 OPUNC09G01740 OPUNC05G15470 OPUNC09G09450 OPUNC03G19870 OPUNC02G27170 OPUNC07G08740 OPUNC05G02400 OPUNC01G06600 OPUNC07G10000 OPUNC07G20800 OPUNC02G26760 OPUNC11G14540 OPUNC07G04530 OPUNC01G29640 OPUNC07G04720 OPUNC12G16380 OPUNC03G14080 OPUNC09G15370 EPlOPUG00000002129 OPUNC04G10870 OPUNC11G08930 OPUNC08G09130 OPUNC12G11840
OPUNC03G00670 OPUNC11G05910 OPUNC04G22910 OPUNC06G16550 OPUNC12G17220 OPUNC09G06860 OPUNC01G41620 OPUNC03G18010 OPUNC12G17470 OPUNC09G09880 OPUNC03G15040 OPUNC05G25640 OPUNC05G02260 OPUNC05G18390 OPUNC02G04360 OPUNC01G19490 OPUNC01G29390 OPUNC11G01110 OPUNC01G39140 OPUNC07G05800 OPUNC07G03610 OPUNC04G06510 OPUNC11G07950 OPUNC08G09660 OPUNC05G20420
OPUNC04G10040 OPUNC02G23800 OPUNC03G34010 EPlOPUG00000002540 OPUNC01G03140 OPUNC02G25590 OPUNC04G26760 OPUNC12G07500 OPUNC03G13180 OPUNC06G12180 OPUNC08G20760 OPUNC12G14030 OPUNC11G16770 OPUNC01G40990 OPUNC02G32250 OPUNC03G36860 OPUNC01G02370 OPUNC10G09630 OPUNC11G03530 OPUNC03G29290 OPUNC07G25590 OPUNC08G03560 OPUNC12G07040 OPUNC02G11500 OPUNC06G21820
OPUNC09G07890 OPUNC09G18280 OPUNC09G00130 OPUNC07G11870 OPUNC06G01590 OPUNC05G00910 OPUNC04G18130 OPUNC12G11760 OPUNC04G16740 OPUNC03G32890 OPUNC03G35470 OPUNC07G01890 OPUNC01G04840 OPUNC02G07130 OPUNC02G15680 OPUNC08G11690 OPUNC01G10750 OPUNC01G40850 OPUNC06G14870 OPUNC08G21400 OPUNC01G08890 OPUNC09G01920 OPUNC04G06820 OPUNC08G08470 OPUNC05G05950
EPlOPUG00000005143 OPUNC08G08430 OPUNC03G30220 OPUNC02G23660 OPUNC08G10220 OPUNC03G27600 OPUNC01G04610 OPUNC06G15660 OPUNC03G18150 OPUNC03G10510 OPUNC04G24440 OPUNC03G15660 OPUNC04G14020 OPUNC05G22100 OPUNC03G19240 OPUNC03G16320 OPUNC01G05540 OPUNC02G05290 OPUNC06G04600 OPUNC09G04260 OPUNC05G20980 OPUNC02G00600 OPUNC02G09910 OPUNC08G09590 OPUNC11G05720
OPUNC11G03310 OPUNC06G04490 OPUNC03G36430 OPUNC01G07920 OPUNC07G24830 OPUNC09G13460 OPUNC07G18090 OPUNC03G24450 OPUNC08G11340 OPUNC06G15570 OPUNC08G03480 OPUNC03G25180 OPUNC01G36480 OPUNC02G15540 OPUNC05G08660 OPUNC12G03440 OPUNC08G08080 OPUNC06G16510 OPUNC09G17960 OPUNC03G17170 OPUNC09G12050 OPUNC02G35590 OPUNC06G15550 OPUNC02G13190 OPUNC05G10830
